Pathway: Sulfur metabolism - Actinobacillus delphinicola
KEGG pathway adp00920
Organism: Actinobacillus delphinicola (Prokaryotes > Bacteria > other Gammaproteobacteria > Actinobacillus)
Genes are placed on KEGG's reference pathway by orthology. The organism may not use every step.
Class: Metabolism > Energy metabolism

Cysteine biosynthesis, serine => cysteine (module M00021, complete in this genome)
1) L-Serine => O-Acetyl-L-serine. L-Serine + Acetyl-CoA <=> O-Acetyl-L-serine + CoA (R00586, EC 2.3.1.30). Catalysed by serine O-acetyltransferase: cysE (NCTC12871_00451).
2) O-Acetyl-L-serine + Hydrogen sulfide => L-Cysteine. O-Acetyl-L-serine + Hydrogen sulfide <=> L-Cysteine + Acetate (R00897, EC 2.5.1.47). Catalysed by cysteine synthase: cysK (NCTC12871_00738).

Further reactions
* Sulfite <=> Hydrogen sulfide. Hydrogen sulfide + 3 NADP+ + 3 H2O <=> Sulfite + 3 NADPH + 3 H+ (R00858, EC 1.8.1.2). Catalysed by sulfite reductase (NADPH) flavoprotein alpha-component: cysJ (NCTC12871_00540).
* 3'-Phosphoadenylyl sulfate => Adenylyl sulfate. 3'-Phosphoadenylyl sulfate + H2O <=> Adenylyl sulfate + Orthophosphate (R00508, EC 3.1.3.7). Catalysed by 3'(2'), 5'-bisphosphate nucleotidase: cysQ (NCTC12871_01340).
* Thiosulfate => Sulfite. Thiosulfate + Cyanide ion <=> Sulfite + Thiocyanate (R01931, EC 2.8.1.1). Catalysed by thiosulfate sulfurtransferase: glpE (NCTC12871_00919).

Modules complete in this genome
* Cysteine biosynthesis, serine => cysteine (M00021)
